Organism: Bos taurus

Ligands in cell-cell communication lists:
- RNASE4 (Ribonuclease 4): listed by ConnectomeDB2025; inferred from the human pair; PMID 29100074
- SEMA4A (Semaphorin-4A): listed by ConnectomeDB2025; inferred from the human pair; PMID 20043131, 22442441, 29981480
- SEMA4B: listed by ConnectomeDB2025; inferred from the human pair; PMID 38781210
- SEMA4C: listed by ConnectomeDB2025; inferred from the human pair; PMID 21122816
- SEMA4D: listed by ConnectomeDB2025; inferred from the human pair; PMID 15330859
- SEMA4G: listed by ConnectomeDB2025; inferred from the human pair; PMID 21122816

Receptor: PLXNB2